A KEGG organism pathway
Organism: Candidatus Campylobacter infans (Prokaryotes > Bacteria > Campylobacterota > Campylobacter)
Genes are placed on KEGG's reference pathway by orthology. The organism may not use every step.

## Interactions and regulation (reference wiring, genes placed by orthology)
- Orthophosphate is linked to CINF_0143 [phoR] (relation type not given).
- CINF_0143 [phoR] activates CINF_0144 [phoB1] by phosphorylation.
- The complex of cheA + CINF_0533 [mcp] group (CINF_0533 [mcp], CINF_1000 [mcp], CINF_1026 [mcp], CINF_1382 [mcp]) + cheW activates cheY and cheV by phosphorylation.

## Genes
- CINF_0143: two-component system sensor histidine kinase [K07636; EC 2.7.13.3]
- CINF_0144: two-component system response regulator [K07658]
- pstS (CINF_0149): phosphate ABC transporter, periplasmic phosphate-binding protein [K02040]
- htrA (CINF_1351): periplasmic heat shock serine protease HtrA, Do family [K04771; EC 3.4.21.107]
- flaC (CINF_0691): flagellar secreted protein [K02406]
- fla1 (CINF_1182): flagellin [K02406]
- fla2 (CINF_1470): flagellin [K02406]
- fla3 (CINF_1541): flagellin [K02406]
- fla4 (CINF_1583): flagellin [K02406]
- fliA (CINF_1733): RNA polymerase sigma28 factor [K02405]
- motA (CINF_1457): flagellar motor stator protein [K02556]
- dnaA (CINF_0001): chromosomal replication initiator protein [K02313]
- CINF_0407: anaerobic C4-dicarboxylate transporter, DcuA/DcuB family [K07792]
- csrA (CINF_0521): carbon storage regulator [K03563]
- glnD (CINF_0464): protein-P-II uridylyltransferase [K00990; EC 2.7.7.59]
- glnA (CINF_0532): glutamine synthetase [K01915; EC 6.3.1.2]
- dctA (CINF_1594): C4-dicarboxylate transport protein [K11103]
- rpoN (CINF_0873): RNA polymerase sigma54 factor [K03092]
- hydC (CINF_1428): [Ni-Fe] hydrogenase, cytochrome b subunit [K03620]
- CINF_0533: Cache sensor-containing MCP-domain signal transduction protein [K03406]
- CINF_1000: 4HB sensor-containing MCP-domain signal transduction protein [K03406]
- CINF_1026: Cache sensor-containing MCP-domain signal transduction protein [K03406]
- CINF_1382: Cache sensor-containing MCP-domain signal transduction protein [K03406]
- cheW (CINF_1632): purine-binding chemotaxis protein CheW [K03408]
- cheA (CINF_1633): chemotaxis sensory histidine kinase [K03407; EC 2.7.13.3]
- cheY (CINF_0671): chemotaxis regulatory protein [K03413]
- cheV (CINF_1634): chemotaxis signal transduction protein CheV [K03415]
- petA (CINF_0378): ubiquinol cytochrome c oxidoreductase PetABC, [2Fe-2S] subunit [K00411; EC 7.1.1.8]
- petB (CINF_0379): ubiquinol cytochrome c oxidoreductase PetABC, cytochrome b subunit [K00412]
- petC (CINF_0380): ubiquinol cytochrome c oxidoreductase PetABC, membrane-bound cytochrome c subunit [K00413]
- cccA2 (CINF_1522): periplasmic monoheme cytochrome c553 [K08738]
- ccoN (CINF_1354): cytochrome c oxidase CcoNOPQ, cbb3-type, subunit I [K00404; EC 7.1.1.9]
- ccoO (CINF_1355): cytochrome c oxidase CcoNOPQ, cbb3-type, membrane-bound monoheme cytochrome c subunit II [K00405]
- ccoQ (CINF_1356): cytochrome c oxidase CcoNOPQ, cbb3-type, subunit IV [K00407]
- ccoP (CINF_1357): cytochrome c oxidase CcoNOPQ, cbb3-type, membrane-bound monoheme cytochrome c subunit III [K00406]
- sapF (CINF_1296): type I secretion system outer membrane protein, TolC family [K12340]
- CINF_0740: low molecular weight protein-tyrosine-phosphatase [K25307; EC 3.1.3.48]

Name of this pathway: Two-component system - Candidatus Campylobacter infans
KEGG pathway cinf02020
Class: Environmental Information Processing > Signal transduction
